Organism: Chinchilla lanigera
Source: Rat Genome Database Pathway Ontology annotations
Evidence codes: ISO sequence orthology

Genes annotated directly (23):
- Il1a (interleukin 1 alpha): ISO from PID; ISO PMID:20081871
- Il1b (interleukin 1 beta): ISO from PID; ISO PMID:20081871
- Il1r1 (interleukin 1 receptor type 1): ISO from PID; ISO PMID:20081871; ISO PMID:20967881
- Il1r2 (interleukin 1 receptor type 2): ISO from PID; ISO PMID:20081871
- Il1rap (interleukin 1 receptor accessory protein): ISO PMID:20081871
- Il1rn (interleukin 1 receptor antagonist): ISO from PID; ISO PMID:20081871
- Irak1 (interleukin 1 receptor associated kinase 1): ISO from PID; ISO PMID:18535784
- Irak2 (interleukin 1 receptor associated kinase 2): ISO PMID:20086235
- Irak4 (interleukin 1 receptor associated kinase 4): ISO from PID; ISO PMID:18535784
- Map3k7 (mitogen-activated protein kinase kinase kinase 7): ISO from PID; ISO PMID:18535784
- Myd88 (MYD88 innate immune signal transduction adaptor): ISO from PID; ISO PMID:18535784
- Nlrp3 (NLR family pyrin domain containing 3): ISO PMID:19302047
- Peli1 (pellino E3 ubiquitin protein ligase 1): ISO PMID:20086235
- Peli2 (pellino E3 ubiquitin protein ligase family member 2): ISO PMID:20086235
- Peli3 (pellino E3 ubiquitin protein ligase family member 3): ISO PMID:20086235
- Sigirr (single Ig and TIR domain containing): ISO PMID:20081871
- Tab1 (TGF-beta activated kinase 1 (MAP3K7) binding protein 1): ISO from PID; ISO PMID:18535784
- Tab2 (TGF-beta activated kinase 1 (MAP3K7) binding protein 2): ISO from PID; ISO PMID:18535784
- Tab3 (TGF-beta activated kinase 1 (MAP3K7) binding protein 3): ISO PMID:18535784
- Tollip (toll interacting protein): ISO from PID; ISO PMID:18535784
- Traf6 (TNF receptor associated factor 6): ISO from PID; ISO PMID:18535784; ISO PMID:20967881
- Ube2n (ubiquitin conjugating enzyme E2 N): ISO from PID; ISO PMID:18535784
- Ube2v1 (ubiquitin conjugating enzyme E2 V1): ISO from PID; ISO PMID:18535784

Genes annotated directly: ISO from PID (18):
Chuk, Erc1, Ikbkb, Ikbkg, Irak3, Jun, LOC102006100, Map2k6, Map3k3, Mapk8, Nfkb1, Pik3ca, Pik3r1, Prkci, Prkcz, Rela, Sqstm1, Ticam2

Pathway: interleukin-1 signaling pathway
Interleukin-1 signaling, primarily via interleukin-1beta, plays important roles in innate and adaptive immune responses. Binding of the processed cytokine to its receptor allows for the recruitment of several accessory and adaptor proteins leading to the activation of NF-kappaB and MAPK signaling cascades. A natural receptor antagonist and a decoy receptor act as regulators of interleukin-1alpha and beta.
Identifier: PW:0000883
Parent terms: is a interleukin-1 family mediated signaling pathway; is a pro-inflammatory cytokine mediated pathway
